# Lipid metabolism > lipid A biosynthesis > 3-deoxy-D-manno-octulosonic acid (Kdo) transferase (KdtA)

Organism: Davidia involucrata
Source: MapMan bin assignment (PLAZA 5.0)

Genes assigned to this bin (1):
- Dinv35859

Identifier: 5.6.6
Parent bin: Lipid metabolism > lipid A biosynthesis
